Organism: Coffea canephora
Source: MapMan bin assignment (PLAZA 5.0)

SWI-B complexes (4):
Cc02_g26480, Cc02_g19550, Cc02_g18450, Cc08_g05790

Plastid nucleoid-associated activities (2):
Cc02_g10490 Cc11_g15700

MapMan bin: Chromatin organisation > organelle machinery
Identifier: 12.6
Parent bin: Chromatin organisation
Child terms with annotated genes: Chromatin organisation > organelle machinery > SWI-B chromatin-remodeling complexes (4); Chromatin organisation > organelle machinery > plastid nucleoid-associated activities (2)
